1336250.3 (emmamglass/ProbioticsAndWomensHealth): Pantothenate and CoA biosynthesis
Organism: Hallella seregens ATCC 51272
11 reactions and 8 genes.
The model file names no subsystems; reactions are grouped by the subsystem or pathway that their identifiers have in BiGG, VMH, KEGG or MetaCyc, so a group may be only a fragment of its pathway.
Identifiers like pdt:Prede_0815 are KEGG genes, often of other species, which seem to stand in for this genome's matching genes.

- 2 Pyruvate + H+ -> ALCTT + CO2 in the cytosol. Acetolactate Synthase (EC 2.2.1.6), encoded by pdt:Prede_0815 or pdt:Prede_0816.
- NADPH + H+ + ALCTT <-> NADP + 2,3-Dihydroxy-isovalerate in the cytosol. 2,3-Dihydroxy-3-Methylbutanoate:Nadp+ Oxidoreductase (Isomerizing) (EC 1.1.1.86), encoded by pdt:Prede_0813.
- 2,3-Dihydroxy-isovalerate -> H2O + 3-Methyl-2-oxobutanoate in the cytosol. 2,3-Dihydroxy-3-methylbutanoate hydro-lyase (EC 4.2.1.9), encoded by pdt:Prede_0817.
- Pantetheine + ATP <-> Phosphopantetheine + ADP + H+ in the cytosol. ATP:pantothenate 4'-phosphotransferase (EC 2.7.1.33, 2.7.1.34), encoded by pdt:Prede_2306.
- Phosphopantetheine + ATP -> PPi + Dephospho-CoA in the cytosol. Pantetheine-Phosphate Adenylyltransferase (EC 2.7.7.3), encoded by pdt:Prede_1474.
- Dephospho-CoA + ATP -> ADP + CoA + H+ in the cytosol. Dephospho-Coa Kinase (EC 2.7.1.24), encoded by pdt:Prede_1602.
- PAN + ATP <-> 4-phosphopantothenate + ADP + H+ in the cytosol. ATP:pantothenate 4'-phosphotransferase (EC 2.7.1.33), encoded by pdt:Prede_2306.
- ATP + L-Cysteine + 4-phosphopantothenate -> PPi + AMP + 2 H+ + (R)-4'-Phosphopantothenoyl-L-cysteine in the cytosol. (R)-4'-Phosphopantothenate:L-cysteine ligase (EC 6.3.2.5, 6.3.2.51), no gene assigned.
- N-Pantothenoylcysteine + ATP <-> (R)-4'-Phosphopantothenoyl-L-cysteine + ADP + H+ in the cytosol. ATP:pantothenate 4'-phosphotransferase (EC 2.7.1.33), encoded by pdt:Prede_2306.
- (R)-4'-Phosphopantothenoyl-L-cysteine + H+ -> CO2 + Phosphopantetheine in the cytosol. N-[(R)-4'-Phosphopantothenoyl]-L-cysteine carboxy-lyase (EC 4.1.1.36), no gene assigned.
- apo-ACP + CoA <-> Adenosine 3-5-bisphosphate + ACP in the cytosol. CoA:apo-[acyl-carrier-protein] pantetheinephosphotransferase (EC 2.7.8.-, 2.7.8.7), encoded by pdt:Prede_0424.